Basal transcription factors - Acropora digitifera (stony coral)
KEGG pathway adf03022
Organism: Acropora digitifera (stony coral) (Eukaryotes > Animals > other Eumetazoa > Cnidarians)
Derived from the reference map by orthology, which does not show that the pathway is active here.
Class: Genetic Information Processing > Transcription

[Genes]
  107340006: transcription initiation factor IIA subunit 1-like [K03122]
  107339028: transcription initiation factor IIA subunit 2-like [K03123]
  107337914: transcription initiation factor IIB-like [K03124]
  107329132: TATA-box-binding protein-like [K03120]
  107342857: TATA-box-binding protein-like [K03120]
  107351189: transcription initiation factor TFIID subunit 1-like [K03125; EC 2.3.1.48, 2.7.11.1]
  107334323: transcription initiation factor TFIID subunit 2-like [K03128]
  107343913: transcription initiation factor TFIID subunit 8-like [K14649]
  107351071: transcription initiation factor TFIID subunit 3-like [K14650]
  107332083: transcription initiation factor TFIID subunit 10-like [K03134]
  107328670: transcription initiation factor TFIID subunit 5-like [K03130]
  107334406: TAF5-like RNA polymerase II p300/CBP-associated factor-associated factor 65 kDa subunit 5L [K03130]
  107341840: transcription initiation factor TFIID subunit 5-like [K03130]
  107329818: transcription initiation factor TFIID subunit 4-like [K03129]
  107330369: TAF6-like RNA polymerase II p300/CBP-associated factor-associated factor 65 kDa subunit 6L [K03131]
  107333128: transcription initiation factor TFIID subunit 6-like [K03131]
  107338113: TAF6-like RNA polymerase II p300/CBP-associated factor-associated factor 65 kDa subunit 6L [K03131]
  107332800: transcription initiation factor TFIID subunit 11-like [K03135]
  107337171: general transcription factor IIE subunit 1-like [K03136]
  107358178: transcription initiation factor IIE subunit beta-like [K03137]
  107346990: general transcription factor IIF subunit 1-like [K03138]
  107333852: general transcription factor IIF subunit 2-like [K03139; EC 5.6.2.-]
  107337467: general transcription factor IIH subunit 1-like [K03141]
  107343083: general transcription factor IIH subunit 2-like [K03142]
  107340339: general transcription factor IIH subunit 3-like [K03143]
  107335447: general transcription factor IIH subunit 4-like [K03144]
  107353139: TFIIH basal transcription factor complex helicase XPB subunit-like [K10843; EC 5.6.2.4]
  107356604: TFIIH basal transcription factor complex helicase XPB subunit-like [K10843; EC 5.6.2.4]
  107344135: cyclin-dependent kinase 7-like [K02202; EC 2.7.11.22, 2.7.11.23]
  107358168: CDK-activating kinase assembly factor MAT1-like [K10842]
  107347281: cyclin-H-like [K06634]
